Organism: Lwoffella lincolnii. Proteins placed by automatic annotation (unreviewed entries).

Sub-pathway: lipid IV(A) from (3R)-3-hydroxytetradecanoyl-[acyl-carrier-protein] and UDP-N-acetyl-alpha-D-glucosamine
Step 1 of 6: acyl-[acyl-carrier-protein]--UDP-N-acetylglucosamine O-acyltransferase (EC 2.3.1.129). Genes: lpxA (B0682_04320, A0A1T0CHL2)
  a (3R)-hydroxyacyl-[ACP] + UDP-N-acetyl-alpha-D-glucosamine = a UDP-3-O-[(3R)-3-hydroxyacyl]-N-acetyl-alpha-D-glucosamine + holo-[ACP] [RHEA:67812]
Step 2 of 6: UDP-3-O-acyl-N-acetylglucosamine deacetylase (EC 3.5.1.108). Genes: lpxC (B0682_05870, A0A1T0CE95)
  a UDP-3-O-[(3R)-3-hydroxyacyl]-N-acetyl-alpha-D-glucosamine + H2O = a UDP-3-O-[(3R)-3-hydroxyacyl]-alpha-D-glucosamine + acetate [RHEA:67816]
Step 4 of 6: UDP-2,3-diacylglucosamine diphosphatase (EC 3.6.1.54). Genes: lpxH (B0682_04435, A0A1T0CHM1)
  UDP-2-N,3-O-bis[(3R)-3-hydroxytetradecanoyl]-alpha-D-glucosamine + H2O = 2-N,3-O-bis[(3R)-3-hydroxytetradecanoyl]-alpha-D-glucosaminyl 1-phosphate + UMP + 2 H(+) [RHEA:25213]
Step 6 of 6: tetraacyldisaccharide 4'-kinase (EC 2.7.1.130). Genes: lpxK (B0682_01105, A0A1T0CKL1)
  a lipid A disaccharide + ATP = a lipid IVA + ADP + H(+) [RHEA:67840]

Pathway: lipid IV(A) biosynthesis (glycolipid biosynthesis) in Lwoffella lincolnii.
